L-phenylalanine degradation in Qipengyuania aquimaris

Class: Amino-acid degradation. Proteins placed by automatic annotation (unreviewed entries).

Sub-pathway: acetoacetate and fumarate from L-phenylalanine
Step 1 of 6: phenylalanine 4-monooxygenase (EC 1.14.16.1). Genes: GRI34_09425 (A0A6I4TKT7)
  (6R)-L-erythro-5,6,7,8-tetrahydrobiopterin + L-phenylalanine + O2 = (4aS,6R)-4a-hydroxy-L-erythro-5,6,7,8-tetrahydrobiopterin + L-tyrosine [RHEA:20273]
